Organism: Beta vulgaris subsp. vulgaris
Source: SugarbeetCyc enzyme list, placed on PMN pathways by enzyme name (computationally predicted pathway/genome database)

Reactions in order:
1. phytol + CTP => H+ + phytyl monophosphate + CDP (EC 2.7.1.182)
   enzyme: phytol kinase, encoded by BV8_200790_ZRIW
2. phytyl monophosphate + a nucleoside triphosphate => phytyl diphosphate + a nucleoside diphosphate (EC 2.7.4)
   no enzyme is linked to this step in the database

Genes (1): BV8_200790_ZRIW

Pathway name: phytol salvage pathway

Identifier: PWY-5107
Synonyms: phytyl-PP biosynthesis (from phytol); phytyl-diphosphate biosynthesis (from phytol)
Pathway class: Diterpenoid Biosynthesis
Linked pathways: phytyl diphosphate -> vitamin E biosynthesis (tocopherols) -> phylloquinol biosynthesis; phytol -> chlorophyll a degradation I
Evidence in the reference record: experimental
References: PMID 16306049, 16361393

Summary (from the reference record of this pathway):
General Information: During senescence chlorophyll is degraded by chlorophyllase. This results in the release of large amounts of chlorophyllide and phytol. Although the degradation pathway of chlorophyllide (see chlorophyll a degradation I) has been the subject of a number of studies, the fate of phytol is not so clear. It has been shown that chlorophyll degradation is linked to vitamin E biosynthesis (tocopherols) during senescence, prompting the hypothesis that phytol released from chlorophyll might be channeled into tocopherol synthesis via a salvage pathway. This view was further supported by the phenotype of the Arabidopsis phytol kinase mutant vte5-1. Blocking the first step of phytol salvage, the mutant seed tocopherol levels were reduced to 20% of the wild type[PMID 16361393]. Feeding experiments of Arabidopsis seedlings with radioactive phytol have indeed shown that, besides chlorophyll, free phytol is incorporated into tocopherol and a variety of undefined lipid esters [PMID 16306049]. Moreover, although it is unlikely that large amounts of phytol released from chlorophyll degradation be incorporated into phylloquinone, this compound was nevertheless identified as a product of phytol recycling along with the other lipid esters [PMID 16306049]. Enzymatic steps: Although both enzyme activities required for this pathway (phytol kinase and phytyl-P kinase activities) have been detected in plants, only the enzymes catalyzing the phytol kinase reaction has been isolated: a mutant involved in tocopherol biosynthesis in Arabidopsis (vte5-1) has been shown to be affected in phytyl-P formation. The gene affected by the mutation was subsequently shown to encode a protein with phytol kinase activity when heterologously expressed in E. coli[PMID 16361393].
